Organism: Probosciger aterrimus. Proteins placed by automatic annotation (unreviewed entries).

Member. Genes: Inpp4a (PROATE_R11626, A0A7K5FI09)
  1D-myo-inositol 3,4-bisphosphate + H2O = 1D-myo-inositol 3-phosphate + phosphate [RHEA:43388]
  1D-myo-inositol 1,3,4-trisphosphate + H2O = 1D-myo-inositol 1,3-bisphosphate + phosphate [RHEA:43392]

Pathway: phosphatidylinositol signaling pathway (signal transduction) in Probosciger aterrimus.
